A KEGG organism pathway
Organism: Cobetia amphilecti (Prokaryotes > Bacteria > other Gammaproteobacteria > Cobetia)
Projected from a reference pathway through KEGG orthologs, so not all of it need apply to this organism.

Reaction sequence 1
1. Carbamoyl phosphate + L-Ornithine => L-Citrulline. Carbamoyl phosphate + L-Ornithine <=> Orthophosphate + L-Citrulline (R01398, EC 2.1.3.3). Catalysed by ornithine carbamoyltransferase: argF (LCW13_12755).
2. L-Citrulline + L-Aspartate => N-(L-Arginino)succinate. ATP + L-Citrulline + L-Aspartate <=> AMP + Diphosphate + N-(L-Arginino)succinate (R01954, EC 6.3.4.5). Catalysed by argininosuccinate synthase: LCW13_12740.
3. N-(L-Arginino)succinate => L-Arginine + Fumarate. N-(L-Arginino)succinate <=> Fumarate + L-Arginine (R01086, EC 4.3.2.1). Catalysed by argininosuccinate lyase: argH (LCW13_00665).

Reaction sequence 2 (genes listed for only part of it)
1. L-Glutamate => N-Acetyl-L-glutamate. Acetyl-CoA + L-Glutamate <=> CoA + N-Acetyl-L-glutamate (R00259, EC 2.3.1.1). Catalysed by glutamate N-acetyltransferase / amino-acid N-acetyltransferase: argJ (LCW13_03800); amino-acid N-acetyltransferase: argA (LCW13_02040); N-acetylglutamate synthase: LCW13_15200.
2. N-Acetyl-L-glutamate => N-Acetyl-L-glutamate 5-phosphate. ATP + N-Acetyl-L-glutamate <=> ADP + N-Acetyl-L-glutamate 5-phosphate (R02649, EC 2.7.2.8). Catalysed by acetylglutamate kinase: argB (LCW13_15735).
3. N-Acetyl-L-glutamate 5-phosphate => N-Acetyl-L-glutamate 5-semialdehyde. N-Acetyl-L-glutamate 5-semialdehyde + Orthophosphate + NADP+ <=> N-Acetyl-L-glutamate 5-phosphate + NADPH + H+ (R03443, EC 1.2.1.38). Catalysed by N-acetyl-gamma-glutamyl-phosphate reductase: argC (LCW13_17290).
4. N-Acetyl-L-glutamate 5-semialdehyde => N-Acetylornithine. Reaction R02283. No gene is listed for this step.
5. N-Acetylornithine + Carbamoyl phosphate => N-Acetyl-L-citrulline. Reaction R07245. No gene is listed for this step.
6. N-Acetyl-L-citrulline => L-Citrulline. N-Acetyl-L-citrulline + H2O <=> Acetate + L-Citrulline (R09107, EC 3.5.1.16). Catalysed by acetylornithine deacetylase: argE (LCW13_12220).
7. L-Citrulline + L-Aspartate => N-(L-Arginino)succinate. Reaction R01954 (LCW13_12740), as in step 2 of reaction sequence 1.
8. N-(L-Arginino)succinate => L-Arginine + Fumarate. Reaction R01086 (argH), as in step 3 of reaction sequence 1.

Reaction sequence 3 (genes listed for only part of it)
1. L-Glutamate => N-Acetyl-L-glutamate. Reaction R00259 (argJ, argA, LCW13_15200), as in step 1 of reaction sequence 2.
2. N-Acetyl-L-glutamate => N-Acetyl-L-glutamate 5-phosphate. Reaction R02649 (argB), as in step 2 of reaction sequence 2.
3. N-Acetyl-L-glutamate 5-phosphate => N-Acetyl-L-glutamate 5-semialdehyde. Reaction R03443 (argC), as in step 3 of reaction sequence 2.
4. N-Acetyl-L-glutamate 5-semialdehyde => N-Acetylornithine. Reaction R02283. No gene is listed for this step.
5. N-Acetylornithine => L-Ornithine. N-Acetylornithine + H2O <=> Acetate + L-Ornithine (R00669, EC 3.5.1.16). Catalysed by acetylornithine deacetylase: argE. Alternatively: N-Acetylornithine + L-Glutamate <=> L-Ornithine + N-Acetyl-L-glutamate (R02282, EC 2.3.1.35). Catalysed by glutamate N-acetyltransferase / amino-acid N-acetyltransferase: argJ.

Further reactions
- Ammonia => L-Glutamine. ATP + L-Glutamate + Ammonia <=> ADP + Orthophosphate + L-Glutamine (R00253, EC 6.3.1.2). Catalysed by glutamine synthetase: LCW13_03415, LCW13_03430, glnA (LCW13_16905).
- L-Glutamate <=> Ammonia. L-Glutamate + NAD+ + H2O <=> 2-Oxoglutarate + Ammonia + NADH + H+ (R00243, EC 1.4.1.2). Catalysed by glutamate dehydrogenase: LCW13_14000.
- L-Glutamine => Ammonia. L-Glutamine + H2O <=> L-Glutamate + Ammonia (R00256, EC 3.5.1.2). Catalysed by glutaminase: glsB (LCW13_04125).
- Urea <=> Urea-1-carboxylate. ATP + Urea + HCO3- <=> ADP + Orthophosphate + Urea-1-carboxylate (R00774, EC 6.3.4.6). Catalysed by urea/guanidine carboxylase: uca (LCW13_07300).
- 2-Oxoglutarate => L-Glutamate. L-Alanine + 2-Oxoglutarate <=> Pyruvate + L-Glutamate (R00258, EC 2.6.1.2). Catalysed by alanine-synthesizing transaminase: LCW13_13950.
- 2-Oxoglutarate => L-Glutamate. L-Aspartate + 2-Oxoglutarate <=> Oxaloacetate + L-Glutamate (R00355, EC 2.6.1.1). Catalysed by aspartate aminotransferase: LCW13_12260.

Name of this pathway: Arginine biosynthesis - Cobetia amphilecti
KEGG pathway camh00220
Class: Metabolism > Amino acid metabolism

Modules complete in this genome
- Arginine biosynthesis, ornithine => arginine (M00844)
